Valine, leucine and isoleucine degradation in Methanothermus fervidus DSM 2088
Subsystem of KBase model GCF_000166095.1, a genome-scale metabolic model of Methanothermus fervidus DSM 2088. It holds 5 reactions and 1 gene.
The model file names no subsystems; reactions are grouped by the subsystem or pathway that their identifiers have in BiGG, VMH, KEGG or MetaCyc, so a group may be only a fragment of its pathway.

reaction | equation | compartment | EC | gene rule | PMID
rxn01575_c0: L-Isoleucine:2-oxoglutarate aminotransferase | 2-Oxoglutarate + L-Isoleucine ⇌ L-Glutamate + 3MOP | cytosol | 2.6.1.42 | ilvE | -
rxn00903_c0: L-Valine:2-oxoglutarate aminotransferase | 2-Oxoglutarate + L-Valine ⇌ L-Glutamate + 3-Methyl-2-oxobutanoate | cytosol | 2.6.1.42, 2.6.1.6 | ilvE | -
rxn00806_c0: L-Leucine:2-oxoglutarate aminotransferase | 2-Oxoglutarate + L-Leucine ⇌ L-Glutamate + 4MOP | cytosol | 2.6.1.42, 2.6.1.6, 2.6.1.67 | ilvE | -
rxn01504_c0: (S)-3-Hydroxy-3-methylglutaryl-CoA hydro-lyase (trans-3-methylglutaconyl-CoA-forming) | HMG-CoA → H2O + 3-Methylglutaconyl-CoA | cytosol | 4.2.1.18 | - | -
rxn02889_c0: 3-Methylcrotonoyl-CoA:carbon-dioxide ligase (ADP-forming) | ADP + Phosphate + H+ + 3-Methylglutaconyl-CoA → ATP + H2CO3 + Dimethylacryloyl-CoA | cytosol | 6.4.1.4 | - | -